Organism: Heterocephalus glaber
Source: Rat Genome Database Pathway Ontology annotations
Evidence codes: ISO sequence orthology

Genes annotated directly (2):
- Jak3 (Janus kinase 3): ISO PMID:12032773
- Jak2 (Janus kinase 2): ISO PMID:12032773

Pathway: altered Jak-Stat signaling pathway
Jak-Stat signaling pathways that deviate from what their normal course should be.
Identifier: PW:0000367
Parent terms: is a Jak-Stat signaling pathway; is a altered tyrosine-specific protein kinase mediated signaling pathway; is a altered signaling pathway pertinent to immunity
